Gluconeogenesis in Pseudidiomarina taiwanensis

Class: Carbohydrate biosynthesis. Proteins placed by automatic annotation (unreviewed entries).

Member: pyruvate, water dikinase (EC 2.7.9.2). Genes: CWI83_02465 (A0A432ZPB1)
  pyruvate + ATP + H2O = phosphoenolpyruvate + AMP + phosphate + 2 H(+) [RHEA:11364]
Member: glucose-6-phosphate isomerase (EC 5.3.1.9). Genes: pgi (CWI83_05185, A0A432ZKB9)
  alpha-D-glucose 6-phosphate = beta-D-fructose 6-phosphate [RHEA:11816]
Member: triose-phosphate isomerase (EC 5.3.1.1). Genes: tpiA (CWI83_04050, A0A432ZJM7)
  D-glyceraldehyde 3-phosphate = dihydroxyacetone phosphate [RHEA:18585]
Member: phosphoenolpyruvate carboxykinase (ATP) (EC 4.1.1.49). Genes: pckA (CWI83_06395, A0A432ZL74)
  oxaloacetate + ATP = phosphoenolpyruvate + ADP + CO2 [RHEA:18617]
